Organism: Zea mays NC358
Source: MaizeGDB_E2P2_NC358 E2P2 pathway table (computationally predicted pathway/genome database)

Steps:
1. glycerone phosphate + NAD(P)H + H+ => sn-glycerol 3-phosphate + NAD(P)+ (EC 1.1.1.94)
   no enzyme is linked to this step in the database
2. an acyl-[acyl-carrier protein] + sn-glycerol 3-phosphate => a 2-lysophosphatidate + a soluble [acyl-carrier protein] (EC 2.3.1.15)
   enzyme: glycerol-3-phosphate 1-O-acyltransferase, encoded by Zm00037ab005440, Zm00037ab024910, Zm00037ab048300, Zm00037ab056650, Zm00037ab063630, Zm00037ab115890, Zm00037ab127890, Zm00037ab137450, Zm00037ab148260, Zm00037ab160040, Zm00037ab174180, Zm00037ab227150, Zm00037ab294090, Zm00037ab327630, Zm00037ab351760, Zm00037ab355550, Zm00037ab363080, Zm00037ab399890
3. a 2-lysophosphatidate + an acyl-[acyl-carrier protein] => a phosphatidate + a soluble [acyl-carrier protein] (EC 2.3.1.51)
   enzyme: 1-acylglycerol-3-phosphate O-acyltransferase, encoded by Zm00037ab102970, Zm00037ab115210, Zm00037ab152220, Zm00037ab166960, Zm00037ab223090, Zm00037ab296400
4. CTP + a phosphatidate + H+ => a CDP-diacylglycerol + diphosphate (EC 2.7.7.41)
   enzyme: phosphatidate cytidylyltransferase, encoded by Zm00037ab046360, Zm00037ab097920, Zm00037ab153460, Zm00037ab191820, Zm00037ab203790, Zm00037ab210900, Zm00037ab233480, Zm00037ab374520

Genes (32): Zm00037ab005440, Zm00037ab024910, Zm00037ab048300, Zm00037ab056650, Zm00037ab063630, Zm00037ab115890, Zm00037ab127890, Zm00037ab137450, Zm00037ab148260, Zm00037ab160040, Zm00037ab174180, Zm00037ab227150, Zm00037ab294090, Zm00037ab327630, Zm00037ab351760, Zm00037ab355550, Zm00037ab363080, Zm00037ab399890, Zm00037ab102970, Zm00037ab115210, Zm00037ab152220, Zm00037ab166960, Zm00037ab223090, Zm00037ab296400, Zm00037ab046360, Zm00037ab097920, Zm00037ab153460, Zm00037ab191820, Zm00037ab203790, Zm00037ab210900, Zm00037ab233480, Zm00037ab374520

This is the pathway CDP-diacylglycerol biosynthesis II

Identifier: PWY0-1319
Pathway class: CDP-diacylglycerol Biosynthesis
Part of: phosphatidylglycerol biosynthesis I (plastidic)
Linked pathways: glycerone phosphate -> glycolysis I (from glucose 6-phosphate); a CDP-diacylglycerol -> cardiolipin biosynthesis I -> phosphatidylserine and phosphatidylethanolamine biosynthesis I
Evidence in the reference record: experimental

Summary (from the reference record of this pathway):
This pathway occurs in the plastid. It supplies CDP-diacylglycerol for phosphatidylglycerol biosynthesis. Plastid envelop and thylakoid membranes are predominated by glycolipids. Phosphatidylglycerol is the the only phospholipid found in chloroplast thylakoids, and is critical for the structural and functional integrity of the thylakoid membranes. Note that this pathway is different from CDP-diacylglycerol biosynthesis I. For the two acyl transfer reactions, the acyl donors are acyl-ACP, not acyl-CoA. In this pathway, phosphatidylglycerol is assembled de novo from the newly synthesized fatty acids (acyl-ACPs) within the plastid. It is also referred as the prokaryotic pathway. In Arabidopsis, this pathway accounts for about 85% of phosphatidylglycerol in the plastid.
